Peptidoglycan biosynthesis in Pseudoroseicyclus aestuarii

Class: Cell wall biogenesis. Proteins placed by automatic annotation (unreviewed entries).

Member: D-alanine--D-alanine ligase (EC 6.3.2.4). Genes: ddl (DFP88_104277, A0A318SUP0)
  2 D-alanine + ATP = D-alanyl-D-alanine + ADP + phosphate + H(+) [RHEA:11224]
Member: UDP-N-acetylmuramate dehydrogenase (EC 1.3.1.98). Genes: murB (DFP88_1026, A0A318T1Y4)
  UDP-N-acetyl-alpha-D-muramate + NADP(+) = UDP-N-acetyl-3-O-(1-carboxyvinyl)-alpha-D-glucosamine + NADPH + H(+) [RHEA:12248]
Member: glutamate racemase (EC 5.1.1.3). Genes: murI (DFP88_10742, A0A318SN20)
  L-glutamate = D-glutamate [RHEA:12813]
Member: UDP-N-acetylmuramoyl-L-alanine--D-glutamate ligase (EC 6.3.2.9). Genes: murD (DFP88_104282, A0A318SPK0)
  UDP-N-acetyl-alpha-D-muramoyl-L-alanine + D-glutamate + ATP = UDP-N-acetyl-alpha-D-muramoyl-L-alanyl-D-glutamate + ADP + phosphate + H(+) [RHEA:16429]
Member: UDP-N-acetylmuramate--L-alanine ligase (EC 6.3.2.8). Genes: murC (DFP88_104279, A0A318ST85)
  UDP-N-acetyl-alpha-D-muramate + L-alanine + ATP = UDP-N-acetyl-alpha-D-muramoyl-L-alanine + ADP + phosphate + H(+) [RHEA:23372]
Member: UDP-N-acetylmuramoyl-L-alanyl-D-glutamate--2,6-diaminopimelate ligase (EC 6.3.2.13). Genes: murE (DFP88_104287, A0A318SUQ0)
  UDP-N-acetyl-alpha-D-muramoyl-L-alanyl-D-glutamate + meso-2,6-diaminopimelate + ATP = UDP-N-acetyl-alpha-D-muramoyl-L-alanyl-gamma-D-glutamyl-meso-2,6-diaminopimelate + ADP + phosphate + H(+) [RHEA:23676]
Member: peptidoglycan glycosyltransferase (EC 2.4.99.28). Genes: mrdB (DFP88_103109, A0A318SPF3), DFP88_10371 (A0A318SPT6), mtgA (DFP88_102188, A0A318SRE6), DFP88_101460 (A0A318TBS6)
  [GlcNAc-(1->4)-Mur2Ac(oyl-L-Ala-gamma-D-Glu-L-Lys-D-Ala-D-Ala)](n)-di-trans,octa-cis-undecaprenyl diphosphate + beta-D-GlcNAc-(1->4)-Mur2Ac(oyl-L-Ala-gamma-D-Glu-L-Lys-D-Ala-D-Ala)-di-trans,octa-cis-undecaprenyl diphosphate = [GlcNAc-(1->4)-Mur2Ac(oyl-L-Ala-gamma-D-Glu-L-Lys-D-Ala-D-Ala)](n+1)-di-trans,octa-cis-undecaprenyl diphosphate + di-trans,octa-cis-undecaprenyl diphosphate + H(+) [RHEA:23708]
Member: UDP-N-acetylmuramoyl-tripeptide--D-alanyl-D-alanine ligase (EC 6.3.2.10). Genes: murF (DFP88_104286, A0A318STM4)
  D-alanyl-D-alanine + UDP-N-acetyl-alpha-D-muramoyl-L-alanyl-gamma-D-glutamyl-meso-2,6-diaminopimelate + ATP = UDP-N-acetyl-alpha-D-muramoyl-L-alanyl-gamma-D-glutamyl-meso-2,6-diaminopimeloyl-D-alanyl-D-alanine + ADP + phosphate + H(+) [RHEA:28374]
Member: phospho-N-acetylmuramoyl-pentapeptide-transferase (EC 2.7.8.13). Genes: mraY (DFP88_104285, A0A318SQ96)
  UDP-N-acetyl-alpha-D-muramoyl-L-alanyl-gamma-D-glutamyl-meso-2,6-diaminopimeloyl-D-alanyl-D-alanine + di-trans,octa-cis-undecaprenyl phosphate = di-trans,octa-cis-undecaprenyl diphospho-N-acetyl-alpha-D-muramoyl-L-alanyl-D-glutamyl-meso-2,6-diaminopimeloyl-D-alanyl-D-alanine + UMP [RHEA:28386]
Member: undecaprenyldiphospho-muramoylpentapeptide beta-N-acetylglucosaminyltransferase (EC 2.4.1.227). Genes: murG (DFP88_104280, A0A318SNY1)
  di-trans,octa-cis-undecaprenyl diphospho-N-acetyl-alpha-D-muramoyl-L-alanyl-D-glutamyl-meso-2,6-diaminopimeloyl-D-alanyl-D-alanine + UDP-N-acetyl-alpha-D-glucosamine = di-trans,octa-cis-undecaprenyl diphospho-[N-acetyl-alpha-D-glucosaminyl-(1->4)]-N-acetyl-alpha-D-muramoyl-L-alanyl-D-glutamyl-meso-2,6-diaminopimeloyl-D-alanyl-D-alanine + UDP + H(+) [RHEA:31227]
Other members. Genes: DFP88_10226 (A0A318SQP3), DFP88_102141 (A0A318SRP1), DFP88_11022 (A0A318SRV7), DFP88_103190 (A0A318STY0), DFP88_102144 (A0A318SVI8), DFP88_101707 (A0A318SX87), DFP88_101852 (A0A318SXX7), DFP88_102520 (A0A318SY02), murJ (DFP88_102590, A0A318SY76), DFP88_102617 (A0A318T3L3), DFP88_102521 (A0A318T8L7)
